A KEGG organism pathway
Organism: Wohlfahrtiimonas chitiniclastica (Prokaryotes > Bacteria > other Gammaproteobacteria > Wohlfahrtiimonas)
The steps and any description are KEGG's general ones. This genome's genes are matched to them by orthology.

Reactions
* Oxaloacetate + Propanoyl-CoA <=> 2-Methylcitrate. 2-Methylcitrate + CoA <=> Propanoyl-CoA + Oxaloacetate + H2O (R00931, EC 2.3.3.5). Catalysed by 2-methylcitrate synthase: prpC (PE074_01905).
* 2-Methylcitrate => (Z)-But-2-ene-1,2,3-tricarboxylate. 2-Methylcitrate <=> (Z)-But-2-ene-1,2,3-tricarboxylate + H2O (R04424, EC 4.2.1.79). Catalysed by 2-methylcitrate dehydratase: PE074_01900.
* (Z)-But-2-ene-1,2,3-tricarboxylate <=> (2S,3R)-3-Hydroxybutane-1,2,3-tricarboxylate. (2S,3R)-3-Hydroxybutane-1,2,3-tricarboxylate <=> (Z)-But-2-ene-1,2,3-tricarboxylate + H2O (R04425, EC 4.2.1.99). Catalysed by aconitate hydratase A / 2-methylisocitrate dehydratase: acnA (PE074_08215).
* (2S,3R)-3-Hydroxybutane-1,2,3-tricarboxylate <=> Succinate. (2S,3R)-3-Hydroxybutane-1,2,3-tricarboxylate <=> Pyruvate + Succinate (R00409, EC 4.1.3.30). Catalysed by methylisocitrate lyase: prpB (PE074_01910).
* 2-Oxobutanoate <=> Propanoyl-CoA. 2-Oxobutanoate + CoA <=> Propanoyl-CoA + Formate (R06987, EC 2.3.1.54). Catalysed by formate C-acetyltransferase: pflB (PE074_08660).
* Enzyme N6-(dihydrolipoyl)lysine => Enzyme N6-(lipoyl)lysine. Enzyme N6-(dihydrolipoyl)lysine + NAD+ <=> Enzyme N6-(lipoyl)lysine + NADH + H+ (R07618, EC 1.8.1.4). Catalysed by dihydrolipoyl dehydrogenase: lpdA (PE074_04260), lpdA (PE074_08515).
* Propanoate <=> Propanoyl phosphate. ATP + Propanoate <=> ADP + Propanoyl phosphate (R01353, EC 2.7.2.1). Catalysed by acetate kinase: PE074_08380.
* Propenoyl-CoA => Propanoyl-CoA. Propanoyl-CoA + NADP+ <=> Propenoyl-CoA + NADPH + H+ (R00919, EC 1.3.1.-). Catalysed by acrylyl-CoA reductase (NADPH): PE074_01635.
* beta-Alanine <=> 3-Oxopropanoate. beta-Alanine + 2-Oxoglutarate <=> 3-Oxopropanoate + L-Glutamate (R00908, EC 2.6.1.19). Catalysed by 4-aminobutyrate aminotransferase / (S)-3-amino-2-methylpropionate transaminase / 5-aminovalerate transaminase: PE074_00910, gabT (PE074_01990), gabT (PE074_08035).
* Acetyl-CoA => Malonyl-CoA. ATP + Acetyl-CoA + HCO3- <=> ADP + Orthophosphate + Malonyl-CoA (R00742, EC 6.4.1.2). Catalysed by acetyl-CoA carboxylase, biotin carboxylase subunit: accC (PE074_09680); acetyl-CoA carboxylase carboxyl transferase subunit alpha: PE074_06240; acetyl-CoA carboxylase carboxyl transferase subunit beta: accD (PE074_09705); acetyl-CoA carboxylase biotin carboxyl carrier protein: accB (PE074_09675).
* Glycerone phosphate => Methylglyoxal. Glycerone phosphate <=> Methylglyoxal + Orthophosphate (R01016, EC 4.2.3.3). Catalysed by methylglyoxal synthase: PE074_06070.
* Methylglyoxal => Hydroxyacetone. Methylglyoxal + NADPH + H+ <=> Hydroxyacetone + NADP+ (R02528, EC 1.1.1.-). Catalysed by NADP-dependent alcohol dehydrogenase: PE074_04985.
* Hydroxyacetone => Propane-1,2-diol. Propane-1,2-diol + NAD+ <=> Hydroxyacetone + NADH + H+ (R10717, EC 1.1.1.6). Catalysed by glycerol dehydrogenase: PE074_04990.
* (S)-Lactaldehyde <=> Methylglyoxal. (S)-Lactaldehyde + NAD+ <=> Methylglyoxal + NADH + H+ (R10715, EC 1.1.1.6). Catalysed by glycerol dehydrogenase: PE074_04990.

The pathway described above: Propanoate metabolism - Wohlfahrtiimonas chitiniclastica
KEGG pathway wcn00640
Class: Metabolism > Carbohydrate metabolism

Modules complete in this genome
* Methylcitrate cycle (M00982)
